Clusters of the STRING functional association network
Organism: Methanobacterium formicicum

Iron ion binding, and Flavodoxin: cutA, fprA, BRM9_RS02445, BRM9_RS02645, rbr, dfx, BRM9_RS05440, rd, BRM9_RS05450, BRM9_RS08800, BRM9_RS11720, BRM9_RS11725, fprA3
Mixed, incl. Rubredoxin, and Ferritin-like: BRM9_RS02645, rbr, dfx, BRM9_RS05440, rd, BRM9_RS05450, BRM9_RS08800
Endosomal/lysosomal proton channel TMEM175-like, and Flavodoxin: BRM9_RS00240, BRM9_RS00245, BRM9_RS00250, BRM9_RS00260, BRM9_RS00265
Mixed, incl. Host cell, and Protein targeting to ER: BRM9_RS01480, BRM9_RS01485, BRM9_RS01490, BRM9_RS01495, BRM9_RS01500, BRM9_RS01505, BRM9_RS01510, BRM9_RS01515, BRM9_0305, BRM9_RS01525, BRM9_RS01530, BRM9_RS01535, BRM9_RS01540, BRM9_RS01550, BRM9_RS02785, BRM9_RS04455, BRM9_RS04460, BRM9_RS04465, BRM9_RS05100, BRM9_RS05175, BRM9_RS06490, BRM9_RS06495, BRM9_RS06500, BRM9_RS06505, BRM9_RS12870, BRM9_RS09680
Host cell, and KaiC: BRM9_RS01485, BRM9_RS01490, BRM9_RS01495, BRM9_RS01500, BRM9_RS01505, BRM9_RS01510, BRM9_RS01515, BRM9_RS02785, BRM9_RS05100, BRM9_RS05175, BRM9_RS06490, BRM9_RS06495, BRM9_RS06500, BRM9_RS06505, BRM9_RS12870, BRM9_RS09680
Host cell, and Protein targeting to ER: BRM9_RS01485, BRM9_RS01490, BRM9_RS01495, BRM9_RS01500, BRM9_RS01505, BRM9_RS01510, BRM9_RS01515, BRM9_RS02785, BRM9_RS05100, BRM9_RS05175, BRM9_RS09680
Roadblock/LAMTOR2 domain, and Translational (tr)-type GTP-binding domain: BRM9_RS01485, BRM9_RS01490, BRM9_RS01495, BRM9_RS01500, BRM9_RS01505
KaiC, and Roadblock/LC7 domain: BRM9_RS06490, BRM9_RS06495, BRM9_RS06500, BRM9_RS06505, BRM9_RS12870
Mixed, incl. C-methyltransferase activity, and Nucleotidyltransferase domain: BRM9_0305, BRM9_RS01525, BRM9_RS01530, BRM9_RS01535, BRM9_RS01540, BRM9_RS01550
Mixed, incl. DNA-binding transcription factor activity, and Ion transport: BRM9_RS12390, copA, BRM9_RS04405, BRM9_RS04415, BRM9_RS04420, BRM9_RS04425, BRM9_RS04430, BRM9_RS04860, BRM9_RS05195, mntP, nikR1, BRM9_RS05315, BRM9_RS05320, BRM9_RS05325, BRM9_RS05330, BRM9_RS05335, BRM9_RS05340, BRM9_RS06320, BRM9_RS06350, feoB1, BRM9_RS06360, BRM9_RS06370, BRM9_RS07935, BRM9_RS07945, arsB, BRM9_RS07955, arsC, BRM9_RS07965, BRM9_RS08590, BRM9_RS08595, BRM9_RS08600, feoB2, feoA1, feoA2, BRM9_RS10135, BRM9_RS10205, BRM9_RS10210, BRM9_RS10215, arsM, BRM9_RS11590, BRM9_RS11955
Mixed, incl. DNA-binding transcription factor activity, and P-type ATPase, subfamily IB: BRM9_RS12390, copA, BRM9_RS04415, BRM9_RS04860, BRM9_RS05195, nikR1, BRM9_RS05315, BRM9_RS05320, BRM9_RS05325, BRM9_RS05330, BRM9_RS05335, BRM9_RS05340, BRM9_RS06320, BRM9_RS06350, feoB1, BRM9_RS06360, BRM9_RS06370, BRM9_RS07935, BRM9_RS07945, arsB, BRM9_RS07955, arsC, BRM9_RS07965, BRM9_RS08590, BRM9_RS08595, BRM9_RS08600, feoB2, feoA1, feoA2, BRM9_RS10135, BRM9_RS10205, BRM9_RS10210, BRM9_RS10215, arsM, BRM9_RS11590
Mixed, incl. DNA-binding transcription factor activity, and P-type ATPase, subfamily IB: BRM9_RS12390, copA, BRM9_RS04415, BRM9_RS04860, BRM9_RS05195, nikR1, BRM9_RS05315, BRM9_RS05320, BRM9_RS05325, BRM9_RS06320, BRM9_RS06350, feoB1, BRM9_RS06360, BRM9_RS06370, BRM9_RS07935, BRM9_RS07945, arsB, BRM9_RS07955, arsC, BRM9_RS07965, BRM9_RS08590, BRM9_RS08595, BRM9_RS08600, feoB2, feoA1, feoA2, BRM9_RS10135, BRM9_RS11590
Transcription, DNA-templated: BRM9_RS01345, rpoK, rpoN, rps9p, rpoD, rpoE1, BRM9_RS08730, tfe, tfb, tbp, nusA, rpoA2, rpoA1, rpoB1, rpoB2, rpoH, tfs, rpoL, BRM9_RS11780
Mixed, incl. Ferrous iron transporter FeoA domain, and Nucleoside recognition: BRM9_RS04415, nikR1, BRM9_RS05315, BRM9_RS05320, BRM9_RS05325, BRM9_RS06320, BRM9_RS06350, feoB1, BRM9_RS06360, BRM9_RS08590, BRM9_RS08595, BRM9_RS08600, feoB2, feoA1, feoA2, BRM9_RS11590
Mixed, incl. DTXR-type HTH domain, and Nucleoside recognition: BRM9_RS04415, nikR1, BRM9_RS05315, BRM9_RS05320, BRM9_RS05325, BRM9_RS06320, BRM9_RS06350, feoB1, BRM9_RS06360, BRM9_RS11590
Mixed, incl. DTXR-type HTH domain, and FecCD transport family: BRM9_RS04415, BRM9_RS05315, BRM9_RS05320, BRM9_RS05325, BRM9_RS06320
Transcription, DNA-templated: rpoK, rpoN, rpoD, rpoE1, BRM9_RS08730, tfe, tfb, tbp, rpoH, tfs, rpoL, BRM9_RS11780
Mixed, incl. Ferrous iron transporter FeoA domain, and Amino acid transport: BRM9_RS08590, BRM9_RS08595, BRM9_RS08600, feoB2, feoA1, feoA2
RNA polymerase: rpoK, rpoN, rpoE1, BRM9_RS08730, rpoH, rpoL
Mixed, incl. P-type ATPase, subfamily IB, and Helix_turn_helix, Arsenical Resistance Operon Repressor: BRM9_RS12390, copA, BRM9_RS05195, BRM9_RS06370, BRM9_RS07935, BRM9_RS07945, arsB, BRM9_RS07955, arsC, BRM9_RS07965, BRM9_RS10135
Mixed, incl. Suppression of phagosomal maturation, and Domain of unknown function: BRM9_RS07945, arsB, BRM9_RS07955, arsC, BRM9_RS07965
P-type ATPase, subfamily IB, and TRASH domain: BRM9_RS12390, copA, BRM9_RS05195, BRM9_RS06370, BRM9_RS10135
Mixed, incl. Manganese ion transport, and ubiE/COQ5 methyltransferase family: BRM9_RS04405, BRM9_RS04420, BRM9_RS04425, BRM9_RS04430, mntP, BRM9_RS11955
Mixed, incl. Oxidative phosphorylation, and Protein maturation: BRM9_RS12095, BRM9_RS01055, BRM9_RS01060, BRM9_RS01065, BRM9_RS01070, BRM9_RS01075, ehbA, ehbB, ehbC, ehbD, ehbE, ehbF, ehbG, ehbH, ehbI, ehbJ, ehbK, ehbL, ehbM, ehbN, ehbO, ehbP, BRM9_RS04545, BRM9_RS04550, BRM9_RS04560, BRM9_RS04565, BRM9_RS04570, BRM9_RS04580, ehaB, ehaC, ehaD, ehaE, ehaF, ehaG, ehaH, ehaI, ehaJ, ehaK, ehaL, ehaM, ehaN, ehaO, ehaP, BRM9_RS06760, BRM9_RS06765, hypE2, hypB, hypA, nikR3, BRM9_RS08965, hycI, hypD, hypC, hypF
Mixed, incl. Oxidative phosphorylation, and Antiporter activity: BRM9_RS12095, BRM9_RS01055, BRM9_RS01060, BRM9_RS01065, BRM9_RS01070, BRM9_RS01075, ehbA, ehbB, ehbC, ehbD, ehbE, ehbF, ehbG, ehbH, ehbI, ehbJ, ehbK, ehbL, ehbM, ehbN, ehbO, ehbP, ehaB, ehaC, ehaD, ehaE, ehaF, ehaG, ehaH, ehaI, ehaJ, ehaK, ehaL, ehaM, ehaN, ehaO, ehaP, BRM9_RS06760, BRM9_RS06765
Mixed, incl. Oxidative phosphorylation, and Antiporter activity: ehbA, ehbB, ehbC, ehbD, ehbE, ehbF, ehbG, ehbH, ehbI, ehbJ, ehbK, ehbL, ehbM, ehbN, ehbO, ehbP, ehaB, ehaC, ehaD, ehaE, ehaF, ehaG, ehaH, ehaI, ehaJ, ehaK, ehaL, ehaM, ehaN, ehaO, ehaP, BRM9_RS06760, BRM9_RS06765
Mixed, incl. Ferredoxin hydrogenase complex, and NADH dehydrogenase: ehaB, ehaC, ehaD, ehaE, ehaF, ehaG, ehaH, ehaI, ehaJ, ehaK, ehaL, ehaM, ehaN, ehaO, ehaP
Proton-conducting membrane transporter, and Plasma membrane: ehaB, ehaD, ehaE, ehaF, ehaH
Mixed, incl. Ferredoxin hydrogenase complex, and NADH dehydrogenase: ehaJ, ehaL, ehaM, ehaN, ehaO, ehaP
Mixed, incl. Antiporter activity, and Ferredoxin hydrogenase complex: ehbA, ehbB, ehbC, ehbD, ehbE, ehbF, ehbG, ehbH, ehbI, ehbK, ehbL, ehbM, ehbN, ehbO
Mixed, incl. Proton-conducting membrane transporter, and Monovalent cation:proton antiporter activity: ehbA, ehbB, ehbC, ehbE, ehbF
4Fe-4S binding domain, and NADH dehydrogenase: ehbG, ehbI, ehbK, ehbL, ehbO
Mixed, incl. Succinylglutamate desuccinylase/aspartoacylase, and LexA-binding, inner membrane-associated putative hydrolase: BRM9_RS12095, BRM9_RS01055, BRM9_RS01060, BRM9_RS01065, BRM9_RS01070, BRM9_RS01075
Mixed, incl. ATPase complex, and Side of membrane: BRM9_RS04545, BRM9_RS04550, hypE2, hypB, hypA, nikR3, BRM9_RS08965, hycI, hypD, hypC, hypF
Mixed, incl. ATPase complex, and Hydrogenase maturation factor HypB: hypE2, hypB, hypA, hypD, hypC, hypF
Mixed, incl. Peptidase S49, and RDD family: BRM9_RS02515, dam, BRM9_RS07365, sppA1, BRM9_RS08265, sppA2, BRM9_RS09935, BRM9_RS09940, BRM9_RS09945, BRM9_RS11660
Mixed, incl. DNA alkylation, and DNA helicase activity: BRM9_RS02515, dam, BRM9_RS09935, BRM9_RS09940, BRM9_RS09945
Signaling, and Histidine kinase domain: BRM9_RS00340, BRM9_RS00345, BRM9_RS12110, BRM9_RS02120, BRM9_RS02185, BRM9_RS12125, BRM9_RS02200, BRM9_RS03200, BRM9_RS03720, BRM9_RS12170, BRM9_RS04325, BRM9_RS04900, BRM9_RS04905, BRM9_RS04910, BRM9_RS04915, BRM9_RS05035, BRM9_RS05050, BRM9_RS05205, BRM9_RS05210, BRM9_RS05215, BRM9_RS05220, BRM9_RS05280, BRM9_RS12215, BRM9_RS12220, BRM9_RS12240, BRM9_RS06180, BRM9_RS06185, BRM9_RS06230, BRM9_RS06235, BRM9_RS12250, BRM9_RS07055, BRM9_RS07080, BRM9_RS07085, BRM9_RS07090, BRM9_RS07095, BRM9_RS07135, BRM9_RS08375, BRM9_RS08795, BRM9_RS12305, BRM9_RS09300, BRM9_RS12325, BRM9_RS09695, BRM9_RS09805, BRM9_RS10265, BRM9_RS10785
Signaling, and Histidine kinase domain: BRM9_RS00340, BRM9_RS00345, BRM9_RS12110, BRM9_RS02120, BRM9_RS02185, BRM9_RS12125, BRM9_RS02200, BRM9_RS03200, BRM9_RS03720, BRM9_RS12170, BRM9_RS04900, BRM9_RS04905, BRM9_RS04910, BRM9_RS04915, BRM9_RS05035, BRM9_RS05050, BRM9_RS05205, BRM9_RS05210, BRM9_RS05215, BRM9_RS05220, BRM9_RS05280, BRM9_RS12240, BRM9_RS06180, BRM9_RS06185, BRM9_RS06230, BRM9_RS06235, BRM9_RS12250, BRM9_RS07055, BRM9_RS07080, BRM9_RS07085, BRM9_RS07090, BRM9_RS07095, BRM9_RS07135, BRM9_RS08375, BRM9_RS08795, BRM9_RS12305, BRM9_RS09300, BRM9_RS09805, BRM9_RS10265, BRM9_RS10785
PAS domain, and Metanogen output domain 1: BRM9_RS00340, BRM9_RS00345, BRM9_RS12110, BRM9_RS02120, BRM9_RS02185, BRM9_RS12125, BRM9_RS02200, BRM9_RS03200, BRM9_RS03720, BRM9_RS12170, BRM9_RS04900, BRM9_RS04905, BRM9_RS04910, BRM9_RS04915, BRM9_RS05035, BRM9_RS05050, BRM9_RS05280, BRM9_RS12240, BRM9_RS06180, BRM9_RS06185, BRM9_RS06230, BRM9_RS06235, BRM9_RS07055, BRM9_RS07090, BRM9_RS07095, BRM9_RS07135, BRM9_RS08375, BRM9_RS08795, BRM9_RS12305, BRM9_RS09300, BRM9_RS09805, BRM9_RS10265, BRM9_RS10785
